A KEGG organism pathway
Organism: Pleurocapsa sp. PCC 7327 (Prokaryotes > Bacteria > Cyanobacteriota > Pleurocapsa)
Derived from the reference map by orthology, which does not show that the pathway is active here.

[Reactions]
  Phosphatidate => CDP-diacylglycerol. CTP + Phosphatidate <=> Diphosphate + CDP-diacylglycerol (R01799, EC 2.7.7.41). Catalysed by phosphatidate cytidylyltransferase: Ple7327_2210.
  1,2-Diacyl-sn-glycerol => Phosphatidate. ATP + 1,2-Diacyl-sn-glycerol <=> ADP + Phosphatidate (R02240, EC 2.7.1.107). Catalysed by diacylglycerol kinase (ATP): Ple7327_1495.
  sn-Glycero-3-phosphocholine => sn-Glycerol 3-phosphate + Choline. sn-Glycero-3-phosphocholine + H2O <=> Choline + sn-Glycerol 3-phosphate (R01030, EC 3.1.4.46). Catalysed by glycerophosphoryl diester phosphodiesterase: Ple7327_1998.
  sn-Glycerol 3-phosphate <=> Glycerone phosphate. sn-Glycerol 3-phosphate + NAD+ <=> Glycerone phosphate + NADH + H+ (R00842, EC 1.1.1.94). Catalysed by glycerol-3-phosphate dehydrogenase (NAD(P)+): Ple7327_0618.
  1-Acyl-sn-glycerol 3-phosphate => Phosphatidate. Phosphatidate + CoA <=> 1-Acyl-sn-glycerol 3-phosphate + Acyl-CoA (R02241, EC 2.3.1.51). Catalysed by 1-acyl-sn-glycerol-3-phosphate acyltransferase: Ple7327_3845, Ple7327_1271.
  3-(O-Geranylgeranyl)-sn-glycerol 1-phosphate => 2,3-Bis-(O-geranylgeranyl)-sn-glycerol 1-phosphate. Geranylgeranyl diphosphate + 3-(O-Geranylgeranyl)-sn-glycerol 1-phosphate <=> Diphosphate + 2,3-Bis-(O-geranylgeranyl)-sn-glycerol 1-phosphate (R04520, EC 2.5.1.42). Catalysed by geranylgeranylglycerol-phosphate geranylgeranyltransferase: Ple7327_1407.
  2,3-Bis-(O-geranylgeranyl)-sn-glycerol 1-phosphate => 2,3-Bis-(O-phytanyl)-sn-glycerol 1-phosphate. 2,3-Bis-(O-phytanyl)-sn-glycerol 1-phosphate + 8 NAD+ <=> 2,3-Bis-(O-geranylgeranyl)-sn-glycerol 1-phosphate + 8 NADH + 8 H+ (R10325, EC 1.3.1.101). Catalysed by digeranylgeranylglycerophospholipid reductase: Ple7327_4278.
  2,3-Bis-(O-geranylgeranyl)-sn-glycerol 1-phosphate => 2,3-Bis-(O-phytanyl)-sn-glycerol 1-phosphate. 2,3-Bis-(O-phytanyl)-sn-glycerol 1-phosphate + 8 NADP+ <=> 2,3-Bis-(O-geranylgeranyl)-sn-glycerol 1-phosphate + 8 NADPH + 8 H+ (R10326, EC 1.3.1.101). Catalysed by digeranylgeranylglycerophospholipid reductase: Ple7327_4278.
  2,3-Bis-(O-geranylgeranyl)-sn-glycerol 1-phosphate => 2,3-Bis-(O-phytanyl)-sn-glycerol 1-phosphate. 2,3-Bis-(O-phytanyl)-sn-glycerol 1-phosphate + Acceptor <=> 2,3-Bis-(O-geranylgeranyl)-sn-glycerol 1-phosphate + Reduced acceptor (R10331, EC 1.3.7.11). Catalysed by digeranylgeranylglycerophospholipid reductase: Ple7327_4278.
  sn-Glycerol 3-phosphate <=> Glycerone phosphate. sn-Glycerol 3-phosphate + NADP+ <=> Glycerone phosphate + NADPH + H+ (R00844, EC 1.1.1.94). Catalysed by glycerol-3-phosphate dehydrogenase (NAD(P)+): Ple7327_0618.
  sn-Glycerol 3-phosphate => 1-Acyl-sn-glycerol 3-phosphate. Acyl phosphate + sn-Glycerol 3-phosphate <=> 1-Acyl-sn-glycerol 3-phosphate + Orthophosphate (R12241, EC 2.3.1.275). Catalysed by acyl phosphate:glycerol-3-phosphate acyltransferase: Ple7327_0890.
  sn-Glycero-3-phosphoethanolamine => Ethanolamine + sn-Glycerol 3-phosphate. sn-Glycero-3-phosphoethanolamine + H2O <=> Ethanolamine + sn-Glycerol 3-phosphate (R01470, EC 3.1.4.46). Catalysed by glycerophosphoryl diester phosphodiesterase: Ple7327_1998.
  CDP-diacylglycerol => Phosphatidylglycerophosphate. CDP-diacylglycerol + sn-Glycerol 3-phosphate <=> CMP + Phosphatidylglycerophosphate (R01801, EC 2.7.8.5). Catalysed by CDP-diacylglycerol---glycerol-3-phosphate 3-phosphatidyltransferase: Ple7327_0580.

This pathway is Glycerophospholipid metabolism - Pleurocapsa sp. PCC 7327.
KEGG pathway plp00564
Class: Metabolism > Lipid metabolism
